Organism: Candidatus Methanospirare jalkutatii, genome GCA_025962715.1 (Euryarchaeota); 2 of 8 orthologous groups of one pathway present.

- CysC, Adenylylsulfate kinase (COG0529; EC 2.7.1.25): N2V74_01305 (UYZ40363.1, 177 aa), N2V74_04560 (UYZ39481.1, 177 aa)
- CysH, Phosphoadenylyl sulfate (PAPS) reductase (COG0175; EC 1.8.4.8): N2V74_06975 (UYZ39925.1, 318 aa)
Not found in this genome: CysN (COG2895), MET3 (COG2046), CysJ (COG0369), CysI (COG0155), CysE (COG1045), CysK (COG0031)

Pathway or system: Cysteine biosynthesis.
